One subsystem of EMBL GEMs Bacillus badius SGD V 25, a genome-scale metabolic model of Bacillus badius SGD V 25: 25 reactions and 23 genes.
The model file names no subsystems; reactions are grouped by the subsystem or pathway that their identifiers have in BiGG, VMH, KEGG or MetaCyc, so a group may be only a fragment of its pathway.

- N2-Acetyl-L-ornithine + H2O -> Acetate + L Ornithine in the cytosol. Acetylornithine deacetylase (EC 3.5.1.14, 3.5.1.16), encoded by B1A98_RS00825.
- H2O + N6 Acetyl LL 2 6 diaminopimelate <-> LL-2,6-Diaminoheptanedioate + Acetate in the cytosol. N6 acetyl LL 2 6 diaminoheptanedioate amidohydrolase, encoded by B1A98_RS01125.
- Carbamoyl phosphate + L Ornithine <-> L-Citrulline + H+ + Phosphate in the cytosol. Ornithine carbamoyltransferase (EC 2.1.3.3), encoded by argF.
- 2-Oxoglutarate + L Ornithine -> L-Glutamate + L-Glutamate 5-semialdehyde in the cytosol. Ornithine transaminase (EC 2.6.1.13), encoded by B1A98_RS16680.
- L-Glutamate + N Acetyl L 2 amino 6 oxopimelate -> 2-Oxoglutarate + N6 Acetyl LL 2 6 diaminopimelate in the cytosol. Acetyl L L diaminopimelate aminotransferase, encoded by B1A98_RS01070.
- L-Glutamate + 3-(Imidazol-4-yl)-2-oxopropyl phosphate -> 2-Oxoglutarate + H+ + L-Histidinol phosphate in the cytosol. Histidinol phosphate transaminase (EC 2.6.1.9), encoded by hisH or hisC.
- N2-Acetyl-L-ornithine + L-Glutamate <-> N-Acetyl-L-glutamate + L Ornithine in the cytosol. Ornithine transacetylase (EC 2.3.1.35), encoded by argJ.
- Acetyl-CoA + H2O + 2,3,4,5-Tetrahydrodipicolinate -> CoA + N Acetyl L 2 amino 6 oxopimelate in the cytosol. Tetrahydrodipicolinate acetyltransferase (EC 2.3.1.-, 2.3.1.89), encoded by dapD.
- L-Arginine + H2O -> Urea + L Ornithine in the cytosol. Arginase (EC 3.5.3.1), encoded by rocF.
- (R)-2,3-Dihydroxy-3-methylpentanoate -> H2O + R 2 Oxo 3 methylpentanoate in the cytosol. Dihydroxy acid dehydratase  2 3 dihydroxy 3 methylpentanoate, encoded by ilvD.
- H2O + L-Isoleucine + NAD+ <-> H+ + NADH + Ammonium + R 2 Oxo 3 methylpentanoate in the cytosol. Isoleucine dehydrogenase (EC 1.4.1.20, 1.4.1.9), encoded by bcd.
- 2,3-diketo-5-methylthio-1-phosphopentane <-> H+ + 2 hydroxy 3 keto 5 methylthiopentenyl 1 phosphate in the cytosol. 2 3 diketo 5 methylthiopentyl 1 phosphate enolase (EC 3.1.3.77, 5.3.2.5), encoded by B1A98_RS17900.
- H2O + 2 hydroxy 3 keto 5 methylthiopentenyl 1 phosphate -> H+ + Phosphate + 1 2 dihydroxy 3 keto 5 methylthiopentene in the cytosol. 2 hydroxy 3 keto 5 methylthiopentenyl 1 phosphate phophatase, encoded by B1A98_RS17910.
- Reduced glutathione + H2O <-> Cys-Gly + L-Glutamate in the extracellular space. Gamma glutamyltransferase (EC 3.4.19, 3.4.19.13), encoded by ggt.
- NAD+ + 3-Hydroxy-2-methylpropanoate -> H+ + NADH + 2R 2 Methyl 3 oxopropanoate in the cytosol. 3 hydroxyisobutyrate dehydrogenase, no gene assigned.
- L-Glutamine + 5-[(5-phospho-1-deoxyribulos-1-ylamino)methylideneamino]-1-(5-phosphoribosyl)imidazole-4-carboxamide -> 5-Amino-1-(5-Phospho-D-ribosyl)imidazole-4-carboxamide + D-erythro-1-(Imidazol-4-yl)glycerol 3-phosphate + L-Glutamate + 2 H+ in the cytosol. Imidazole glycerol 3 phosphate synthase (EC 2.4.2.-, 4.1.3.-, 4.3.2.), encoded by hisF.
- D-erythro-1-(Imidazol-4-yl)glycerol 3-phosphate + H+ -> H2O + 3-(Imidazol-4-yl)-2-oxopropyl phosphate in the cytosol. Imidazoleglycerol phosphate dehydratase (EC 4.2.1.19), encoded by hisB.
- H2O + 4-Imidazolone-5-propanoate -> N-Formimidoyl-L-glutamate in the cytosol. Imidazolonepropionase (EC 3.5.2, 3.5.2.7), encoded by hutI.
- Reduced thioredoxin + L methionine R oxide -> H2O + L-Methionine + Oxidized thioredoxin in the cytosol. L methionine R oxide reductase  trdrd, no gene assigned.
- Hydrogen peroxide + L-Methionine -> H2O + L Methionine S oxide in the cytosol. L methionine S oxide reductase  H2O2, encoded by msrA.
- Reduced thioredoxin + L Methionine S oxide -> H2O + L-Methionine + Oxidized thioredoxin in the cytosol. L methionine S oxide reductase  trdrd (EC 1.8.4.13, 1.8.4.14), encoded by msrA.
- CoA + NAD+ + S Methylmalonate semialdehyde -> CO2 + NADH + Propanoyl-CoA in the cytosol. Methylmalonate semialdehyde dehydrogenase  acylating, encoded by B1A98_RS00420.
- H+ + H2O + 1-(5-Phosphoribosyl)-AMP -> 1-(5-Phosphoribosyl)-5-[(5-phosphoribosylamino)methylideneamino]imidazole-4-carboxamide in the cytosol. Phosphoribosyl AMP cyclohydrolase (EC 3.5.4.19), encoded by WP_063384880.1.
- O-Succinyl-L-homoserine + Methanethiol -> H+ + L-Methionine + Succinate in the cytosol. O succinylhomoserine lyase  methanethiol (EC 4.2.99.9), encoded by B1A98_RS00945.
- L-Aspartate + 2-keto-4-methylthiobutyrate -> L-Methionine + Oxaloacetate in the cytosol. 2 keto 4 methylthiobutyrate transamination, encoded by B1A98_RS14115.

Genes: B1A98_RS00825, B1A98_RS01125, dapD, B1A98_RS01070, rocF, ilvD, B1A98_RS17900, ggt, B1A98_RS17910, hisH, hisC, hisF, hisB, bcd, hutI, msrA, B1A98_RS00420, argF, B1A98_RS16680, argJ, WP_063384880.1, B1A98_RS00945, B1A98_RS14115

Subsystem: Amino acids and related molecules